Organism: Arabidopsis thaliana
Source: MapMan bin assignment (Mercator4 X4, Ensembl Plants 39)

Genes assigned to this bin (6):
- FLS1 (flavonol synthase 1)
- FLS2
- FLS3 (flavonol synthase 3)
- FLS4 (flavonol synthase 4)
- FLS5 (flavonol synthase 5)
- FLS6 (flavonol synthase 6)

MapMan bin: Secondary metabolism > phenolics > flavonoid synthesis and modification > flavons and flavonols > flavonol synthase
Identifier: 9.2.2.7.1
Parent bin: Secondary metabolism > phenolics > flavonoid synthesis and modification > flavons and flavonols
